Clusters of the STRING functional association network
Organism: Vibrio parahaemolyticus

tRNA threonylcarbamoyladenosine modification, and Rhomboid family: KOH21973.1, KOH21974.1, tsaB, tsaD, glpG, KOH18682.1
